# RNA degradation - Bacillus tropicus
KEGG pathway btro03018
Organism: Bacillus tropicus (Prokaryotes > Bacteria > Bacilli > Bacillus)
Derived from the reference map by orthology, which does not show that the pathway is active here.
Only part of this genome's gene assignments is listed here.
Class: Genetic Information Processing > Folding, sorting and degradation

## Genes
  pfkA (FJR70_16735): 6-phosphofructokinase [K00850; EC 2.7.1.11]
  FJR70_13700: polyphosphate kinase [K00937; EC 2.7.4.1]
  pnp (FJR70_12420): polyribonucleotide nucleotidyltransferase [K00962; EC 2.7.7.8]
  FJR70_19770: phosphopyruvate hydratase [K01689; EC 4.2.1.11]
  rho (FJR70_20810): transcription termination factor Rho [K03628]
  FJR70_00145: ATP-dependent DNA helicase RecQ [K03654; EC 5.6.2.4]
  recQ (FJR70_05085): DNA helicase RecQ [K03654; EC 5.6.2.4]
  dnaK (FJR70_15360): chaperone protein DnaK [K04043]
  groEL (FJR70_23215): chaperonin GroEL [K04077; EC 5.6.1.7]
  FJR70_06925: DEAD/DEAH box helicase [K05592; EC 5.6.2.7]
  dbpA (FJR70_21435): ATP-dependent RNA helicase DbpA [K05592; EC 5.6.2.7]
  FJR70_23035: DEAD/DEAH box helicase [K05592; EC 5.6.2.7]
  rnr (FJR70_19740): ribonuclease R [K12573; EC 3.1.13.1]
  FJR70_00750: ribonuclease J [K12574; EC 3.1.-.-]
  rny (FJR70_12260): ribonucrease Y [K18682; EC 3.1.-.-]
